AGORA2 Paracoccus yeei ATCC BAA 599: Cell wall biosynthesis
Organism: Paracoccus yeei ATCC BAA 599
24 reactions and 22 genes.
Reactions are grouped by the subsystem they have in other AGORA2 strains.

- CMP + 2 H+ + Plasmenylethanolamine <=> 1-Alkenyl-2-acylglycerol + CDP-ethanolamine(1-) in the cytoplasm. R07384, encoded by g.242186.CDS.910.
- Ethanolamine => Acetaldehyde + Ammonium in the cytoplasm. Ethanolamine ammonia-lyase (EC 4.3.1.7), encoded by g.242186.CDS.4127 or g.242186.CDS.4096 or g.242186.CDS.181.
- Acetyl-CoA + D-Glucosamine 1-phosphate => N-Acetyl-D-glucosamine 1-phosphate + CoA + H+ in the cytoplasm. glucosamine-1-phosphate N-acetyltransferase (EC 2.3.1.157), encoded by g.242186.CDS.776 and g.242186.CDS.776.
- ATP + Ammonium + Undecaprenyl-diphospho-N-acetylmuramoyl-(N-acetylglucosamine)-L-alanyl-D-glutamyl-L-lysyl-D-alanyl-D-alanine => ADP + H+ + phosphate + Undecaprenyl-diphospho-N-acetylmuramoyl-(N-acetylglucosamine)-L-alanyl-D-glutaminyl-L-lysyl-D-alanyl-D-alanine in the cytoplasm. glutamine synthetase (uaaAgld) (EC 6.3.1.2), encoded by g.242186.CDS.79 or g.242186.CDS.3252.
- Glycerol 3-phosphate + fa6coa,Iso-C16:0 CoA Isohexadecanoyl-CoA <=> 1-hexadecanoyl-sn-glycerol 3-phosphate + CoA in the cytoplasm. Hexadecanoyl(palmitoyl)-glycerol-3-phosphate O-acyltransferase, encoded by g.242186.CDS.2322 and g.242186.CDS.878.
- D-Glucosamine 1-phosphate <=> D-Glucosamine 6-phosphate in the cytoplasm. phosphoglucosamine mutase (EC 5.4.2.10), encoded by g.242186.CDS.2970.
- Glycerol 3-phosphate + Stearoyl-CoA (n-C18:0CoA) => 1-octadecanoyl-sn-glycerol 3-phosphate + CoA in the cytoplasm. Stearoyl-glycerol-3-phosphate O-acyltransferase, encoded by g.242186.CDS.2322 and g.242186.CDS.878.
- Glycerol 3-phosphate + Tetradecanoyl-CoA (n-C14:0CoA) <=> 1-tetradecanoyl-sn-glycerol 3-phosphate + CoA in the cytoplasm. Tetradecanoyl-CoA(myristoyl)-glycerol-3-phosphate O-acyltransferase, encoded by g.242186.CDS.2322 and g.242186.CDS.878.
- dTDP-4-dehydro-6-deoxy-alpha-D-glucose(2-) => dTDP-4-dehydro-6-deoxy-L-mannose(2-) in the cytoplasm. DTDP-4-Dehydrorhamnose 3, 5-Epimerase (EC 5.1.3.13), encoded by g.242186.CDS.2058.
- H+ + NADPH + UDP-N-acetyl-3-O-(1-carboxyvinyl)-D-glucosamine => NADP+ + UDP-N-acetylmuramate in the cytoplasm. UDP-N-acetylenolpyruvoylglucosamine reductase (EC 1.1.1.158), encoded by g.242186.CDS.90.
- L-alanine + ATP + UDP-N-acetylmuramate => ADP + H+ + phosphate + UDP-N-acetylmuramoyl-L-alanine in the cytoplasm. UDP-N-acetylmuramoyl-L-alanine synthetase (EC 6.3.2.8), encoded by g.242186.CDS.423.
- ATP + D-Glutamate + UDP-N-acetylmuramoyl-L-alanine => ADP + H+ + phosphate + UDP-N-acetylmuramoyl-L-alanyl-D-glutamate in the cytoplasm. UDP-N-acetylmuramoyl-L-alanyl-D-glutamate synthetase (EC 6.3.2.9), encoded by g.242186.CDS.0.
- meso-2,6-Diaminoheptanedioate + ATP + UDP-N-acetylmuramoyl-L-alanyl-D-glutamate => ADP + H+ + phosphate + UDP-N-acetylmuramoyl-L-alanyl-D-gamma-glutamyl-meso-2,6-diaminopimelate in the cytoplasm. UDP-N-acetylmuramoyl-L-alanyl-D-glutamyl-meso-2,6-diaminopimelate synthetase (EC 6.3.2.13), encoded by g.242186.CDS.490.
- D-Alanyl-D-alanine + ATP + UDP-N-acetylmuramoyl-L-alanyl-D-gamma-glutamyl-meso-2,6-diaminopimelate => ADP + H+ + phosphate + UDP-N-acetylmuramoyl-L-alanyl-D-glutamyl-meso-2,6-diaminopimeloyl-D-alanyl-D-alanine in the cytoplasm. UDP-N-acetylmuramoyl-L-alanyl-D-glutamyl-meso-2,6-diaminopimeloyl-D-alanyl-D-alanine synthetase (EC 6.3.2.15), encoded by g.242186.CDS.366.
- Undecaprenyl phosphate + UDP-N-acetylmuramoyl-L-alanyl-D-glutamyl-meso-2,6-diaminopimeloyl-D-alanyl-D-alanine => Undecaprenyl-diphospho-N-acetylmuramoyl-L-alanyl-D-glutamyl-meso-2,6-diaminopimeloyl-D-alanyl-D-alanine + UMP in the cytoplasm. phospho-N-acetylmuramoyl-pentapeptide-transferase (meso-2,6-diaminopimelate) (EC 2.7.8.13), encoded by g.242186.CDS.910.
- UDP-N-acetyl-alpha-D-glucosamine(2-) + Undecaprenyl-diphospho-N-acetylmuramoyl-L-alanyl-D-glutamyl-meso-2,6-diaminopimeloyl-D-alanyl-D-alanine => H+ + Undecaprenyl-diphospho-N-acetylmuramoyl-(N-acetylglucosamine)-L-ala-D-glu-meso-2,6-diaminopimeloyl-D-ala-D-ala + UDP in the cytoplasm. UDP-N-acetylglucosamine-N-acetylmuramyl-(pentapeptide)pyrophosphoryl-undecaprenol N-acetylglucosamine transferase (EC 2.4.1.227), encoded by g.242186.CDS.430.
- ATP + Ammonium + Undecaprenyl-diphospho-N-acetylmuramoyl-(N-acetylglucosamine)-L-ala-D-glu-meso-2,6-diaminopimeloyl-D-ala-D-ala => ADP + H+ + phosphate + Undecaprenyl-diphospho-N-acetylmuramoyl-(N-acetylglucosamine)-L-alanyl-D-glutaminyl-meso-2,6-diaminopimeloyl-D-alanyl-D-alanine in the cytoplasm. glutamine synthetase (uaagmda) (EC 6.3.1.2), encoded by g.242186.CDS.3252 or g.242186.CDS.79.
- Peptidoglycan polymer (n-1 subunits) + H+ + Undecaprenyl-diphospho-N-acetylmuramoyl-(N-acetylglucosamine)-L-ala-D-glu-meso-2,6-diaminopimeloyl-D-ala-D-ala => Peptidoglycan polymer (n subunits) + CO2 + Undecaprenyl diphosphate in the cytoplasm. Peptidoglycan subunit synthesis, encoded by g.242186.CDS.2831 or g.242186.CDS.2812.
- H2O + Undecaprenyl diphosphate => H+ + phosphate + Undecaprenyl phosphate in the cytoplasm. undecaprenyl-diphosphatase (EC 3.6.1.27), encoded by g.242186.CDS.3301.
- UDP-N-acetylmuramoyl-L-alanyl-gamma-D-glutamyl-L-lysyl-D-alanyl-D-alanine + Undecaprenyl phosphate => Undecaprenyl-diphospho-N-acetylmuramoyl-L-alanyl-gamma-D-glutamyl-L-lysyl-D-alanyl-D-alanine + UMP in the cytoplasm. phospho-N-acetylmuramoyl-pentapeptide-transferase (gamma-glutamate) (EC 2.7.8.13), encoded by g.242186.CDS.910.
- Undecaprenyl-diphospho-N-acetylmuramoyl-L-alanyl-gamma-D-glutamyl-L-lysyl-D-alanyl-D-alanine + UDP-N-acetyl-alpha-D-glucosamine(2-) => H+ + Undecaprenyl-diphospho-N-acetylmuramoyl-(N-acetylglucosamine)-L-alanyl-gamma-D-glutamyl-L-lysyl-D-alanyl-D-alanine + UDP in the cytoplasm. UDP-N-acetylglucosamine-N-acetylmuramyl-(pentapeptide)pyrophosphoryl-undecaprenol N-acetylglucosamine transferase (EC 2.4.1.227), encoded by g.242186.CDS.430.
- ATP + Ammonium + Undecaprenyl-diphospho-N-acetylmuramoyl-(N-acetylglucosamine)-L-alanyl-gamma-D-glutamyl-L-lysyl-D-alanyl-D-alanine => ADP + H+ + phosphate + Undecaprenyl-diphospho-N-acetylmuramoyl-(N-acetylglucosamine)-L-alanyl-D-isoglutaminyl-L-lysyl-D-alanyl-D-alanine in the cytoplasm. glutamine synthetase (uaaGgla) (EC 6.3.1.2), encoded by g.242186.CDS.79 or g.242186.CDS.3252.
- Farnesyl diphosphate + 8 Isopentenyl diphosphate => 8 Diphosphate + Undecaprenyl diphosphate in the cytoplasm. Undecaprenyl diphosphate synthase (EC 2.5.1.31), encoded by g.242186.CDS.2631.
- 2-Octaprenyl-6-methoxy-1,4-benzoquinone + S-Adenosyl-L-methionine => 2-Octaprenyl-3-methyl-6-methoxy-1,4-benzoquinone + S-Adenosyl-L-homocysteine + H+ in the cytoplasm. URFGTT (EC 2.1.1.-), encoded by g.242186.CDS.482.

Genes: g.242186.CDS.910, g.242186.CDS.4127, g.242186.CDS.4096, g.242186.CDS.181, g.242186.CDS.776, g.242186.CDS.79, g.242186.CDS.3252, g.242186.CDS.2322, g.242186.CDS.878, g.242186.CDS.2831, g.242186.CDS.2812, g.242186.CDS.2970, g.242186.CDS.2058, g.242186.CDS.490, g.242186.CDS.430, g.242186.CDS.0, g.242186.CDS.423, g.242186.CDS.90, g.242186.CDS.3301, g.242186.CDS.2631, g.242186.CDS.366, g.242186.CDS.482